# Biosynthesis of unsaturated fatty acids - Streptomyces caniscabiei
KEGG pathway scae01040
Organism: Streptomyces caniscabiei (Prokaryotes > Bacteria > Actinomycetota > Streptomyces)
The steps and any description are KEGG's general ones. This genome's genes are matched to them by orthology.
Class: Metabolism > Lipid metabolism

Reactions
- Palmitoyl-CoA => Hexadecanoic acid. Palmitoyl-CoA + H2O <=> CoA + Hexadecanoic acid (R01274, EC 3.1.2.20). Catalysed by acyl-CoA thioesterase II: IHE65_39480, IHE65_28500.
- Octadecanoyl-[acyl-carrier protein] => Oleoyl-[acyl-carrier protein]. Octadecanoyl-[acyl-carrier protein] + 2 Reduced ferredoxin + Oxygen + 2 H+ <=> Oleoyl-[acyl-carrier protein] + 2 Oxidized ferredoxin + 2 H2O (R03370, EC 1.14.19.2). Catalysed by acyl-[acyl-carrier protein] desaturase: IHE65_05925.
- Stearoyl-CoA => Oleoyl-CoA. Stearoyl-CoA + 2 Ferrocytochrome b5 + Oxygen + 2 H+ <=> Oleoyl-CoA + 2 Ferricytochrome b5 + 2 H2O (R02222, EC 1.14.19.1). Catalysed by stearoyl-CoA desaturase (Delta-9 desaturase): IHE65_26625.
- Links Stearoyl-CoA and Oleoyl-CoA. Stearoyl-CoA + NADPH + H+ + Oxygen <=> Oleoyl-CoA + NADP+ + 2 H2O (R12048, EC 1.14.19.-). Catalysed by NADPH-dependent stearoyl-CoA 9-desaturase: IHE65_44665; stearoyl-CoA 9-desaturase NADPH oxidoreductase: IHE65_44670.
- Palmitoyl-CoA => Palmitoleoyl-CoA. Palmitoyl-CoA + 2 Ferrocytochrome b5 + Oxygen + 2 H+ <=> Palmitoleoyl-CoA + 2 Ferricytochrome b5 + 2 H2O (R12173, EC 1.14.19.1). Catalysed by stearoyl-CoA desaturase (Delta-9 desaturase): IHE65_26625.
